Organism: Thermobaculum terrenum ATCC BAA-798, genome GCF_000025005.1 (Chloroflexota); 2 of 17 orthologous groups of one pathway present.

- Ycf3, Photosystem I assembly protein Ycf3, contains TPR repeats (COG5713): TTER_RS05710 (WP_012875074.1, 816 aa)
- Ycf37, Photosystem I assembly protein Ycf37, contains TPR repeats (COG5714): TTER_RS00405 (WP_012874040.1, 2240 aa), TTER_RS04860 (WP_012874914.1, 279 aa)
Not found in this genome: PsaA (COG5701), PsaB (COG5702), PsaC (COG5703), PsaD (COG5704), PsaE (COG5705), PsaF (COG5706), PsaI (COG5707), PsaJ (COG5708), PsaK (COG5709), PsaL (COG5710), PsaM (COG5711), Ycf4 (COG5712), Ycf33 (COG5715), LHCA5 (COG5743), PsaX (COG5745)

Pathway or system: Photosystem I.
